sucrose biosynthesis

Organism: Solanum lycopersicum
Source: LycoCyc Gramene table (computationally predicted pathway/genome database)
The source copy stores no step order; order and directions below are inferred from shared metabolites.

Identifier: SUCSYN-PWY
Synonyms: sucrose biosynthesis I (from Calvin cycle intermediates); sucrose biosynthesis I
Pathway class: Sucrose Biosynthesis
Linked pathways: glycerone phosphate -> Calvin-Benson-Bassham cycle; 3-phospho-D-glycerate -> Calvin-Benson-Bassham cycle
Expected taxonomic range: Cyanobacteriota; Viridiplantae
Evidence in the reference record: experimental
References: PMID 21253566, 15012202

Summary (from the reference record of this pathway):
Triose phosphate, the product of photosynthetic carbon fixation, is transported from the chloroplast into the cytoplasm. In the cytoplasm, it is transformed to hexose phosphate by enzymes of the gluconeogenesis pathway. These hexoses are used in sucrose biosynthesis in the cytoplasm. Sucrose is thus the principal product of carbon fixation during photosynthesis. It is the form in which most fixed organic carbon is translocated from photosynthetic tissue to non-photosynthetic organs. Sucrose provides substrates for storage glycosides such as starch and fructans. Storage glycosides including sucrose are mobilized and utilized during seed germination and plant growth. The last step of sucrose biosynthesis involves the enzymatic reaction of either sucrose-6-phosphate phosphorylase, or sucrose synthase. The latter one was speculated not to be the case in vivo. Under most physiological conditions, sucrose synthase is usually assigned a role in sucrose cleavage rather than its synthesis.

Reaction steps:
1. D-glucopyranose 6-phosphate <=> α-D-glucopyranose 1-phosphate (EC 5.4.2.2; PHOSPHOGLUCMUT-RXN)
   enzyme: phosphoglucomutase, encoded by SGN-U571390, SGN-U580653, SGN-U580596, SGN-U569729
   enzyme: Phosphoglucomutase, encoded by SGN-U571869
2. α-D-glucopyranose 1-phosphate + UTP + H+ <=> UDP-α-D-glucose + diphosphate (EC 2.7.7.64, 2.7.7.9; GLUC1PURIDYLTRANS-RXN)
   enzyme: UTP:glucose-1-phosphate uridylyltransferase, encoded by SGN-U592226, SGN-U582001, SGN-U579867, SGN-U593392
   enzyme: glucuronate-1-phosphate uridylyltransferase, encoded by SGN-U563260, SGN-U600742
   enzyme: UDP-glucose pyrophosphorylase, encoded by SGN-U591891, SGN-U592664, SGN-U581051
3. UDP-α-D-glucose + β-D-fructofuranose 6-phosphate <=> sucrose 6F-phosphate + UDP + H+ (EC 2.4.1.14; SUCROSE-PHOSPHATE-SYNTHASE-RXN)
   enzyme: Sucrose-phosphate synthase, encoded by SGN-U587874, SGN-U567040
   enzyme: sucrose-phosphate synthase, encoded by SGN-U601027, SGN-U598550, SGN-U603030, SGN-U568014, SGN-U574712, SGN-U604039
   enzyme: Sucrose-phosphate synthase 1, encoded by SGN-U582735
4. sucrose 6F-phosphate + H2O => sucrose + phosphate (EC 3.1.3.24; SUCROSE-PHOSPHATASE-RXN)
   enzyme: sucrose-phosphatase, encoded by SGN-U575212, SGN-U566571, SGN-U599072

Genes (26): SGN-U571390, SGN-U571869, SGN-U580653, SGN-U580596, SGN-U569729, SGN-U592226, SGN-U582001, SGN-U563260, SGN-U591891, SGN-U579867, SGN-U592664, SGN-U581051, SGN-U600742, SGN-U593392, SGN-U587874, SGN-U601027, SGN-U598550, SGN-U603030, SGN-U568014, SGN-U574712, SGN-U582735, SGN-U604039, SGN-U567040, SGN-U575212, SGN-U566571, SGN-U599072
